3,4-dihydroxybenzoate biosynthesis in Novosphingobium flavum

Class: Aromatic compound metabolism. Proteins placed by automatic annotation (unreviewed entries).

Sub-pathway: 3,4-dihydroxybenzoate from 3-dehydroquinate
Step 2 of 2: 3-dehydroshikimate dehydratase (EC 4.2.1.118). Genes: H7F51_10160 (A0A7X1FS15)
  3-dehydroshikimate = 3,4-dihydroxybenzoate + H2O [RHEA:24848]
